o-diquinones biosynthesis

Organism: Dianthus caryophyllus
Source: CarnationCyc enzyme list, placed on PMN pathways by enzyme name (computationally predicted pathway/genome database)

Reactions in order:
1. 2 catechol + dioxygen => 2 H2O + 2 1,2-benzoquinone (EC 1.10.3.1; CATECHOL-OXIDASE-RXN)
   enzyme: catechol oxidase, encoded by DCA35530

Genes (1): DCA35530

Identifier: PWY-6752
Synonyms: biosynthesis of o-diquinones; fruit browning
Pathway class: Aromatic Compound Biosynthesis
Expected taxonomic range: Embryophyta
Expected taxonomic range: Embryophyta
References: PMID 20039636, 7948897, 15826049, 7678763, 8098228

Summary (from the reference record of this pathway):
One of the reasons for fruit browning is the catalytic oxidation of phenolic substrates by polyphenoloxidase (PPO). Polyphenol oxidases catalyze two distinct reactions: the hydroxylation of monophenols to o-diphenols (EC 1.14.18.1), and the dehydrogenation of o-dihydroxyphenols to o-quinones (EC 1.10.3.1). The products of the latter reaction are strong electrophiles that autoxidize, forming melanin, and are also capable of covalently modifying and crosslinking a variety of cellular nucleophiles. The formation of quinone adducts, usually brown or black, is the primary effect of PPO on fruit browning [PMID 7678763]. Some PPO endogenous substrates that have been identified in the pericarp tissues include flavan-3-ols and their dimers in lychee and longan, proanthocyanidins, (+)-catechin, and phlorizin in apple, dopamine in banana, and (-)-epicatechin and proanthocyanidin A2 in rambutan [PMID 20722899]. This pathway shows the biosynthesis of a typical o-diquinone, 1,2-benzoquinone, by the action of catechol oxidases in potato tubers [PMID 7678763] and fruits of tomato plants [PMID 8098228]. In tomato the PPOs belong to a gene family of seven members. They fall into three structural classes and all are located on chromosome 8. The PPOs encode copper-binding sites typical of bacterial and fungal PPOs [PMID 8098228]. Understanding this pathway is crucial to finding ways of delaying or preventing browning, as pericarp browning of fruits has serious commercial implications for storage and transport
